# Tacc2
Organism: Rattus norvegicus (translated from human by orthology)
Identifier: A0A0G2K598

Regulation collected from pathway and interaction resources:
1. Ttk activates Tacc2 [PhosphoPoint, SPIKE; PMID 15304323]
2. Binding partners, no direction known: Hmg20b [HPRD, SPIKE; PMID 16169070]; Kat2a [HPRD, Lit-BM-17; PMID 14767476]